Pathway: C5-Branched dibasic acid metabolism - Litorivicinus lipolyticus
KEGG pathway llp00660
Organism: Litorivicinus lipolyticus (Prokaryotes > Bacteria > other Gammaproteobacteria > Litorivicinus)
Derived from the reference map by orthology, which does not show that the pathway is active here.
Class: Metabolism > Carbohydrate metabolism

[Isoleucine biosynthesis, pyruvate => 2-oxobutanoate (module M00535, partly present)]
1. Pyruvate => (R)-2-Methylmalate. Reaction R07399. No gene is listed for this step.
2. (R)-2-Methylmalate <=> 2-Methylmaleate. (R)-2-Methylmalate <=> 2-Methylmaleate + H2O (R03896, EC 4.2.1.35). Catalysed by 3-isopropylmalate/(R)-2-methylmalate dehydratase large subunit: leuC (GH975_03760); 3-isopropylmalate/(R)-2-methylmalate dehydratase small subunit: leuD (GH975_03765).
3. 2-Methylmaleate <=> D-erythro-3-Methylmalate. 2-Methylmaleate + H2O <=> D-erythro-3-Methylmalate (R03898, EC 4.2.1.35). Catalysed by 3-isopropylmalate/(R)-2-methylmalate dehydratase large subunit: leuC; 3-isopropylmalate/(R)-2-methylmalate dehydratase small subunit: leuD.
4. D-erythro-3-Methylmalate <=> 2-Oxobutanoate. 2-Oxobutanoate + CO2 + NADH + H+ <=> D-erythro-3-Methylmalate + NAD+ (R00994, EC 1.1.1.85). Catalysed by 3-isopropylmalate dehydrogenase: leuB (GH975_03770).

[Further reactions]
Pyruvate => Parapyruvate. Parapyruvate <=> 2 Pyruvate (R00008, EC 4.1.3.17). Catalysed by 4-hydroxy-4-methyl-2-oxoglutarate aldolase: GH975_02665.
Pyruvate => (S)-2-Acetolactate. (S)-2-Acetolactate + CO2 <=> 2 Pyruvate (R00226, EC 2.2.1.6). Catalysed by acetolactate synthase I/II/III large subunit: GH975_10045; acetolactate synthase I/III small subunit: ilvN (GH975_10040).
Itaconate <=> Itaconyl-CoA. ATP + Itaconate + CoA <=> ADP + Orthophosphate + Itaconyl-CoA (R02404, EC 6.2.1.5). Catalysed by succinyl-CoA synthetase alpha subunit: sucD (GH975_08110); succinyl-CoA synthetase beta subunit: sucC (GH975_08115).
